One subsystem of Gut microbiome atlas model msp_0718, a genome-scale metabolic model of unclassified Rhodospirillales (metagenomic species pangenome msp_0718): 15 reactions.
The model file names no subsystems; reactions are grouped by the subsystem or pathway that their identifiers have in BiGG, VMH, KEGG or MetaCyc, so a group may be only a fragment of its pathway.

1. NAD+ phosphohydrolase, EC 3.6.1.22, 3.6.1.9
   H2O + NAD → AMP + Nicotinamide ribonucleotide  (cytosol)

2. ATP:nicotinamide-nucleotide adenylyltransferase, EC 2.7.7.1, 2.7.7.18
   ATP + Nicotinamide ribonucleotide ⇌ NAD + PPi  (cytosol)

3. Nicotinamide ribonucleotide phosphohydrolase, EC 3.1.3.5
   H2O + Nicotinamide ribonucleotide → Phosphate + H+ + N-Ribosylnicotinamide  (cytosol)

4. N-Ribosylnicotinamide ribohydrolase, EC 3.2.2.1
   H2O + N-Ribosylnicotinamide → H+ + D-Ribose + Nicotinamide  (cytosol)

5. N-Ribosylnicotinamide:orthophosphate ribosyltransferase, EC 2.4.2.1
   Phosphate + N-Ribosylnicotinamide ⇌ Nicotinamide + Ribose 1-phosphate  (cytosol)

6. Nicotinate D-ribonucleoside:orthophosphate ribosyltransferase, EC 2.4.2.1
   Phosphate + Nicotinate D-ribonucleoside ⇌ Niacin + Ribose 1-phosphate  (cytosol)

7. Nicotinate D-ribonucleotide:pyrophosphate phosphoribosyltransferase, EC 2.4.2.11
   PPi + Nicotinate ribonucleotide ⇌ H+ + PRPP + Niacin  (cytosol)

8. ATP:NAD+ 2'-phosphotransferase, EC 2.7.1.23
   ATP + NAD → NADP + ADP  (cytosol)

9. NADPH:NAD+ oxidoreductase (B-specific), EC 1.6.1.1, 1.6.1.2
   NAD + NADPH ⇌ NADH + NADP  (cytosol)

10. nicotinate:NADP+ 6-oxidoreductase (hydroxylating), EC 1.17.1.5
   NADPH + H+ + 6-Hydroxynicotinate → H2O + NADP + Niacin  (cytosol)

11. Deamino-NAD+:ammonia ligase (AMP-forming), EC 6.3.1.5
   ATP + NH3 + Deamido-NAD → NAD + PPi + AMP  (cytosol)

12. Deamido-NAD+:L-glutamine amido-ligase (AMP-forming), EC 6.3.5.1
   H2O + ATP + L-Glutamine + Deamido-NAD → NAD + PPi + AMP + L-Glutamate  (cytosol)

13. Deamino-NAD+ nucleotidohydrolase, EC 3.6.1.9, 3.6.1.22
   H2O + Deamido-NAD → AMP + Nicotinate ribonucleotide  (cytosol)

14. ATP:nicotinamide-nucleotide adenylyltransferase, EC 2.7.7.1, 2.7.7.18
   ATP + Nicotinate ribonucleotide ⇌ PPi + Deamido-NAD  (cytosol)

15. Nicotinate D-ribonucleotide phosphohydrolase, EC 3.1.3.5
   H2O + Nicotinate ribonucleotide → Phosphate + H+ + Nicotinate D-ribonucleoside  (cytosol)

Subsystem: Nicotinate and nicotinamide metabolism